# Ascorbate and aldarate metabolism - Chamaesiphon minutus
KEGG pathway cmp00053
Organism: Chamaesiphon minutus (Prokaryotes > Bacteria > Cyanobacteriota > Chamaesiphon)
Genes are placed on KEGG's reference pathway by orthology. The organism may not use every step.
Class: Metabolism > Carbohydrate metabolism

Reactions:
  UDP-glucose => UDP-glucuronate. UDP-glucose + H2O + 2 NAD+ <=> UDP-glucuronate + 2 NADH + 2 H+ (R00286, EC 1.1.1.22). Catalysed by UDPglucose 6-dehydrogenase: Cha6605_2468, Cha6605_0293.
  D-Glucuronolactone <=> D-Glucarate. D-Glucuronolactone + NAD+ + 2 H2O <=> D-Glucarate + NADH + H+ (R02957, EC 1.2.1.3). Catalysed by aldehyde dehydrogenase (NAD+): Cha6605_3084.
  2,5-Dioxopentanoate <=> 2-Oxoglutarate. 2,5-Dioxopentanoate + NADP+ + H2O <=> 2-Oxoglutarate + NADPH + H+ (R00264, EC 1.2.1.3). Catalysed by aldehyde dehydrogenase (NAD+): Cha6605_3084.
